ROS detoxification in Kurthia senegalensis JC8E
Subsystem of AGORA2 Kurthia senegalensis JC8E, a genome-scale metabolic model of Kurthia senegalensis JC8E, version 2.01. It holds 3 reactions and 8 genes.
Reactions are grouped by the subsystem they have in other AGORA2 strains.

1. Superoxide Dismutase (SPODM), EC 1.15.1.1
   2 H+ + 2 superoxide → Hydrogen peroxide + O2  (cytoplasm)
   Genes: KSHG_RS05840
   KEGG R00275; MetaNetX MNXR104498

2. hydrogen peroxide reductase (thioredoxin) (THIORDXi), EC 1.11.1.7
   Hydrogen peroxide + Reduced thioredoxin → 2 H2O + Oxidized thioredoxin  (cytoplasm)
   Genes: KSHG_RS12410 or KSHG_RS14345 or KSHG_RS11775 or KSHG_RS06675 or KSHG_RS11810 or KSHG_RS09205
   MetaNetX MNXR84323

3. Hydrogen-Peroxide:Hydrogen-Peroxide Oxidoreductase Ec:1.11.1.6 (r0010)
   2 Hydrogen peroxide → 2 H2O + O2  (cytoplasm)
   Genes: KSHG_RS14685
   MetaNetX MNXR1045